Organism: Macaca mulatta

Receptors in cell-cell communication lists:
CD200: listed by ConnectomeDB2025; inferred from the human pair; PMID 12960329

Ligand: CD200R1